Fatty acid beta-oxidation in Leptospira weilii str. UI 13098

Class: Lipid metabolism. Proteins placed by automatic annotation (unreviewed entries).

Other members. Genes: LEP1GSC108_0960 (M6QG32)
